Pathway: Valine, leucine and isoleucine biosynthesis - Duganella dendranthematis
KEGG pathway dug00290
Organism: Duganella dendranthematis (Prokaryotes > Bacteria > Betaproteobacteria > Duganella)
Derived from the reference map by orthology, which does not show that the pathway is active here.
Class: Metabolism > Amino acid metabolism

Leucine biosynthesis, 2-oxoisovalerate => 2-oxoisocaproate (module M00432, complete in this genome)
1) 3-Methyl-2-oxobutanoic acid + Acetyl-CoA => alpha-Isopropylmalate. alpha-Isopropylmalate + CoA <=> Acetyl-CoA + 3-Methyl-2-oxobutanoic acid + H2O (R01213, EC 2.3.3.13). Catalysed by 2-isopropylmalate synthase: HH213_01905, leuA (HH213_21555).
2) alpha-Isopropylmalate <=> (2R,3S)-3-Isopropylmalate. alpha-Isopropylmalate <=> 2-Isopropylmaleate + H2O (R03968, EC 4.2.1.33). Catalysed by 3-isopropylmalate/(R)-2-methylmalate dehydratase large subunit: leuC (HH213_03220); 3-isopropylmalate/(R)-2-methylmalate dehydratase small subunit: leuD (HH213_03210). Then: (2R,3S)-3-Isopropylmalate <=> 2-Isopropylmaleate + H2O (R04001, EC 4.2.1.33). Catalysed by 3-isopropylmalate/(R)-2-methylmalate dehydratase large subunit: leuC; 3-isopropylmalate/(R)-2-methylmalate dehydratase small subunit: leuD.
3) (2R,3S)-3-Isopropylmalate => 4-Methyl-2-oxopentanoate. (2R,3S)-3-Isopropylmalate + NAD+ <=> (2S)-2-Isopropyl-3-oxosuccinate + NADH + H+ (R04426, EC 1.1.1.85). Catalysed by 3-isopropylmalate dehydrogenase: leuB (HH213_03205). Then: 4-Methyl-2-oxopentanoate + CO2 <=> (2S)-2-Isopropyl-3-oxosuccinate (R01652). Non-enzymatic.

Valine/isoleucine biosynthesis, pyruvate => valine / 2-oxobutanoate => isoleucine (module M00019, partly present)
1) Pyruvate => (S)-2-Acetolactate. (S)-2-Acetolactate + CO2 <=> 2 Pyruvate (R00226, EC 2.2.1.6). Catalysed by acetolactate synthase I/II/III large subunit: HH213_01955, HH213_15580, HH213_16295; acetolactate synthase I/III small subunit: ilvN (HH213_01950).
2) (S)-2-Acetolactate <=> 3-Hydroxy-3-methyl-2-oxobutanoic acid (R05071, EC 1.1.1.86). Catalysed by ketol-acid reductoisomerase: ilvC (HH213_01945).
3) 3-Hydroxy-3-methyl-2-oxobutanoic acid <=> (R)-2,3-Dihydroxy-3-methylbutanoate. (R)-2,3-Dihydroxy-3-methylbutanoate + NADP+ <=> 3-Hydroxy-3-methyl-2-oxobutanoic acid + NADPH + H+ (R04440, EC 1.1.1.86). Catalysed by ketol-acid reductoisomerase: ilvC.
  Alternative to steps 2-3: (S)-2-Acetolactate => (R)-2,3-Dihydroxy-3-methylbutanoate. (R)-2,3-Dihydroxy-3-methylbutanoate + NADP+ <=> (S)-2-Acetolactate + NADPH + H+ (R04439, EC 1.1.1.86). Catalysed by ketol-acid reductoisomerase: ilvC.
4) (R)-2,3-Dihydroxy-3-methylbutanoate => 3-Methyl-2-oxobutanoic acid. (R)-2,3-Dihydroxy-3-methylbutanoate <=> 3-Methyl-2-oxobutanoic acid + H2O (R04441, EC 4.2.1.9). Catalysed by dihydroxy-acid dehydratase: ilvD (HH213_05015).
5) 3-Methyl-2-oxobutanoic acid => L-Valine. Reaction R01214. No gene is listed for this step.
6) New starting compound: 2-Oxobutanoate => (S)-2-Aceto-2-hydroxybutanoate. Pyruvate + 2-Oxobutanoate <=> (S)-2-Aceto-2-hydroxybutanoate + CO2 (R08648, EC 2.2.1.6). Catalysed by acetolactate synthase I/II/III large subunit: HH213_01955, HH213_15580, HH213_16295; acetolactate synthase I/III small subunit: ilvN.
7) (S)-2-Aceto-2-hydroxybutanoate <=> (R)-3-Hydroxy-3-methyl-2-oxopentanoate (R05069, EC 1.1.1.86). Catalysed by ketol-acid reductoisomerase: ilvC.
8) (R)-3-Hydroxy-3-methyl-2-oxopentanoate <=> (R)-2,3-Dihydroxy-3-methylpentanoate. (R)-2,3-Dihydroxy-3-methylpentanoate + NADP+ <=> (R)-3-Hydroxy-3-methyl-2-oxopentanoate + NADPH + H+ (R05068, EC 1.1.1.86). Catalysed by ketol-acid reductoisomerase: ilvC.
9) (R)-2,3-Dihydroxy-3-methylpentanoate => (S)-3-Methyl-2-oxopentanoic acid. (R)-2,3-Dihydroxy-3-methylpentanoate <=> (S)-3-Methyl-2-oxopentanoic acid + H2O (R05070, EC 4.2.1.9). Catalysed by dihydroxy-acid dehydratase: ilvD.
10) (S)-3-Methyl-2-oxopentanoic acid => L-Isoleucine. Reaction R02199. No gene is listed for this step.

Isoleucine biosynthesis, pyruvate => 2-oxobutanoate (module M00535, partly present)
1) Pyruvate => (R)-2-Methylmalate. Reaction R07399. No gene is listed for this step.
2) (R)-2-Methylmalate => 2-Methylmaleate. (R)-2-Methylmalate <=> 2-Methylmaleate + H2O (R03896, EC 4.2.1.35). Catalysed by 3-isopropylmalate/(R)-2-methylmalate dehydratase large subunit: leuC; 3-isopropylmalate/(R)-2-methylmalate dehydratase small subunit: leuD.
3) 2-Methylmaleate => D-erythro-3-Methylmalate. 2-Methylmaleate + H2O <=> D-erythro-3-Methylmalate (R03898, EC 4.2.1.35). Catalysed by 3-isopropylmalate/(R)-2-methylmalate dehydratase large subunit: leuC; 3-isopropylmalate/(R)-2-methylmalate dehydratase small subunit: leuD.
4) D-erythro-3-Methylmalate => 2-Oxobutanoate. 2-Oxobutanoate + CO2 + NADH + H+ <=> D-erythro-3-Methylmalate + NAD+ (R00994, EC 1.1.1.85). Catalysed by 3-isopropylmalate dehydrogenase: leuB.

Further reactions
  L-Threonine => 2-Oxobutanoate. L-Threonine <=> 2-Oxobutanoate + Ammonia (R00996, EC 4.3.1.19). Catalysed by threonine dehydratase: ilvA (HH213_13670).
  3-Methyl-2-oxobutanoic acid <=> L-Valine. L-Valine + Pyruvate <=> 3-Methyl-2-oxobutanoic acid + L-Alanine (R01215, EC 2.6.1.66). Catalysed by alanine-synthesizing transaminase: HH213_02915.

Modules complete in this genome
  Leucine biosynthesis, 2-oxoisovalerate => 2-oxoisocaproate (M00432)
